Organism: Neobacillus mesonae. Proteins placed by automatic annotation (unreviewed entries).

Member: N-acetylglucosaminyldiphosphoundecaprenol N-acetyl-beta-D-mannosaminyltransferase (EC 2.4.1.187). Genes: CHR53_23525 (A0A3Q9QV46)
  UDP-N-acetyl-alpha-D-mannosamine + N-acetyl-alpha-D-glucosaminyl-di-trans,octa-cis-undecaprenyl diphosphate = N-acetyl-beta-D-mannosaminyl-(1->4)-N-acetyl-alpha-D-glucosaminyl di-trans,octa-cis-undecaprenyl diphosphate + UDP + H(+) [RHEA:16053]

Pathway: teichoic acid biosynthesis (cell wall biogenesis) in Neobacillus mesonae.
